Organism: Saccharum spontaneum
Source: MapMan bin assignment (PLAZA 5.0)

Genes assigned to this bin (7):
Sspon.03G0022950-3C, Sspon.05G0015290-2C, Sspon.03G0022950-4D, Sspon.03G0022950-2B, Sspon.05G0015290-1A, Sspon.03G0022950-1A, Sspon.05G0015290-3D

MapMan bin: RNA processing > RNA modification > tRNA methylation > tRNA uridine-methyltransferase (TRM2)
Identifier: 16.5.7.7
Parent bin: RNA processing > RNA modification > tRNA methylation
